L-phenylalanine degradation in Micromonospora arborensis

Class: Amino-acid degradation. Proteins placed by automatic annotation (unreviewed entries).

Other members. Genes: fahA (C7C45_12275, A0A318NW71)
